# miR-15-5p/16-5p/195/497-5p (seed AGCAGCA)

Organism: Monodelphis domestica
Source: TargetScanHuman 8.0
Method: default predictions from seed matches in 3' UTRs; a lower score predicts stronger repression; sites lie in this species' sequence aligned to the human 3' UTR, and genes are matched by the human symbol

Members: mdo-miR-15a-5p UAGCAGCACAUAAUGGUUUGUU; mdo-miR-16-5p UAGCAGCACGUAAAUAUUGGCG; mdo-miR-195 UAGCAGCACAAAAAUAUUGGCA; mdo-miR-497-5p CAGCAGCACACUGUGGUUUGU

Cumulative weighted context++ score -0.4 or lower (174):
ZBTB34, CHAC1, SRPRA, WNT3A, PRKAR2A, LOC100012485, MED26, ARPP19, PIP4P1, ZCCHC2, FKBP1C, FOXK1, COP1, GPR63, TMED8, M6PR, TENM2, CHP1, PEX13, TNFSF13B, RPE, WIPI2, CHD2, HSPE1-MOB4, LSM11,
CFAP45, RNF10, MAP1A, STRADB, LCOR, UBE2V1, PCDHA11, MEOX2, GSKIP, POU2F1, FBXW7, CNOT6L, BCL2, JARID2, SGMS2, RNF138, PTPRR, PABPC1L, ASH1L, PAPPA, MOB3B, ATXN7L3, VAPB, HIGD1A, NUDT4,
OMG, DLL1, DYRK1B, BCL7A, BCL2L2, CCND1, MOB4, CACUL1, DDR1, PLAG1, RSPO3, MYT1L, FNBP1L, PLPP1, RBMS1, C16orf72, VPS37C, E2F7, SOCS6, MPZL3, RUNX1T1, TPD52L3, FGF7, JPH1, KIF5A,
TPT1, NEK10, VEGFA, GOLGA1, B4GALT1, TMEM161B, SGK1, HOXA10, WNT7A, GLS2, RNF217, LRRK1, CCDC28A, ARRDC4, PLEKHA5, CCNE1, PAFAH1B1, ELMOD1, FNTA, FGF18, MFN2, ATXN7L3B, PARD6B, MAP2K1, DCTD,
CCND2, ARL3, HMGA2, CCDC42B, YWHAH, GDPD5, PPP2R5C, SUSD6, MAFK, RBM6, CDC14A, CNTNAP1, BTAF1, SNX16, CBX2, TMEM189-UBE2V1, HOXD1, PID1, MIPOL1, AK4, RPS6KA3, FERMT2, SIAH1, PEDS1, CPEB3,
N4BP1, C1orf21, TUT7, NISCH, DCUN1D1, ACTR2, MYB, ZMYM2, KDSR, GPATCH8, PURA, SPEN, SALL4, UBE4B, FP15737, KCTD4, CIAPIN1, PPM1E, CDC37L1, TFAP2D, EGLN2, LGSN, SOBP, ZBTB46, G0S2,
NUDT5, SIK1, BTRC, SPRED1, RBBP6, PEX19, CHEK1, CBFA2T3, CPEB2, SMAD7, KIF23, S100A7A, RASGEF1B, NDP, TBPL1, IHH, ISM2, LURAP1L, C2orf42, ITPRIPL2, CCNT2, CTNNBIP1, BTG2, CARM1

Score from -0.4 to -0.2 (378):
DLST TAF15 SETD3 ARHGAP5 RAB9A COL24A1 SLC2A3 STOX2 AMMECR1 SYNRG IRF2BPL DNAJA2 HEPHL1 DZIP1 CTDSPL ATG9A ARHGAP17 LRIG2 FAM135A SNRK WAPL HAS2 SNX11 SLC6A11 LRRN3
UHMK1 NAV1 PNRC2 C19orf54 PDIK1L CD164 ARHGDIA VWC2L MAP3K4 SYT4 AGO4 ACVR2B SEMA3D SALL3 SERBP1 SYDE2 AKAP13 ZHX1 UBN2 LOC100016409 BHLHE41 ESRP1 PCDHA1 SPTLC1 SMURF2
G2E3 TFRC GMPPB RHOU DPP8 FAT4 EDAR CNTNAP5 CERT1 RAPGEF6 MYO5A SH3GL2 RARB CLOCK SH2D2A SLITRK6 PHACTR2 PCDHA7 CCDC178 PIM1 RIMKLB EPHA1 SETD1B RREB1 DOLPP1
LLGL2 ZNF367 EIF4E3 SOX5 PLAGL1 ZDHHC14 BMPR1A TMEM178B LOC100026660 TASP1 B4GALNT3 AMOT PCDHA9 CC2D1B FAM133B ADGRA2 GRB10 GAN ASPNAT ETNK1 ANKIB1 PCDHA10 NBR1 CRKL CDK17
PCDHA6 YAP1 EYA1 XPO7 PHF19 IGF1R BACE1 TAB3 RAPGEF2 CREBRF C17orf59 CNIH3 MIDEAS TNRC6B GCC2 LRRC32 AOC1 PRR15L SLC37A2 NXPH1 SAMD4A MT1E CRIM1 ENAH CHD7
AEBP2 AKAP11 LMAN2L MYO1C ZC3H11A PDCD4 ATXN7L1 MICOS10 ELL2 RFX3 ZC3H6 PCDHA8 PCDHAC1 TRABD2B TEAD1 ZBTB43 PIK3R1 DDX3Y SORT1 PRDM4 CMPK1 SUCO KANK1 RRAGA CTC-432M15.3
USP19 RECK ADGRL2 TTC14 MT1H KIF3B SEMA6D PELI2 PTH HELZ FBXL20 ACVR2A KIAA1549 TP53INP1 PPP6C LTBP4 PTHLH COPS2 SMIM13 C9orf69 USP42 BTF3 CACNA2D1 TERT ABL2
LOC100026963 AKAP12 RORA SLC4A4 HIPK3 SCOC KIF5C MTMR3 KLF7 ZBTB33 AMOTL1 CDK5R1 DLGAP2 DDX39A EPHA7 USP7 RAF1 CRK PLEKHA1 LUZP1 SPSB4 TMEM248 NUAK2 CEP85L SLITRK1
SALL1 NBEAL1 QKI NRBP1 CYP26B1 GPR153 PPP1R11 PAK7 WWC1 FSD1 RSPO2 MT2A FRYL CAPZA2 USP3 ARHGDIB LMTK1 LHX1 SEH1L YWHAQ PTCH1 ABCG4 RORB FOSL1 DCUN1D4
MLK4 PRR11 E2F3 SSR1 PSMD7 DIXDC1 AP2A1 ATXN2 LOC100024070 LRP1B GRM7 MARCHF5 KPNA5 LRIG1 TRAK1 RAB11FIP2 BPTF RELN TSPAN5 EIF4B BDNF IPO7 AXIN2 C10orf105 IST1
ZBTB39 FRY ZBTB10 VAMP1 ANKRD13B TLK1 PDPK1 RASSF5 KCNJ2 ANLN XPR1 ZBTB37 GBA2 DAB1 FHIP2B PBX3 C20orf112 ANKRD34A SLK PIP4P2 PAFAH1B2 SLC25A37 EFNB2 GATAD2A SLC2A14
PCDH17 MMS19 SPOCK3 KRTAP17-1 KPNA4 TRIP10 RAP2C RAB9B HSDL1 ZNF362 SLC9A6 LPPR4 GALNT7 ACSL6 SKI ENTREP3 FURIN ZNF48 OTOGL GNA13 SOCS5 FBXO33 TMEM87B SPRY4 ELMO2
NCS1 WWP1 CASK HNRNPA1 RAD23B LMAN2 CSDE1 FAM171A1 VPS37A RLIM PIM3 MAPK8 RASAL2 SLC35A4 CDK8 UBAP1 MINK1 KCNA1 GPC6 GPN1 MYBL1 EN2 ETS1 PCDHA12 USP12
TACC1 MNT CHPT1 TSPAN9 TMEM170B DSEL ONECUT2 TLCD3B MT1G PHIP MBNL2 NFATC2 ANKS1A ZNF697 AKT3 ARL2 NMNAT2 NRP2 AMMECR1L PDAP1 ARIH1 NOS1 LATS2 PNISR HDGF
COBLL1 FASN TAOK1 INSR NAA15 NPAS3 UBL3 PPT2 BACH2 HMBOX1 COLQ LRP6 ZNF654 MINDY1 IL1RAPL1 ZBTB44 PCDHA3 SIPA1L2 IRS1 CHRNE C1QL3 SEPTIN11 PLXNC1 CDK12 HECTD1
KIF1B PCDHA13 COL12A1

Score weaker than -0.2, or not scored (297):
ABCF1, AC137932.1, ACSL4, ADAMTS13, ADAMTS3, ADARB2, ADGRL1, AGO3, AGPS, AHCYL2, ANK3, AP5S1, AQP11, ARFGAP2, ARHGAP20, ASB7, ATG13, ATG14, ATP13A3, ATP5MC1, ATP6V1B2, B3GALT1, BAG4, C15orf61, C16orf52,
C20orf194, CAB39, CACNB1, CADM1, CAPRIN1, CBX6, CCDC6, CCDC85C, CCNJL, CD2AP, CDAN1, CDC27, CDCA2, CDON, CDS2, CDV3, CHD6, CHD9, CLCN3, CNDP2, CNKSR2, CNNM2, CNNM3, COPS7B, CSMD1,
CTIF, CUL2, CYB561, CYLD, DACH1, DCAF5, DDX3X, DENND4A, DENND6A, DESI1, DIAPH1, DICER1, DLL4, DYRK2, EDNRA, EEA1, EIF2B5, EIF3A, EIF4E, EIF4H, ELK4, EMC2, ENTPD5, EPB41L4B, EPC1,
ERBB4, ERLIN2, ESF1, ETV1, EXPH5, EZH1, FAM110C, FAM122A, FAM171A2, FCHSD2, FGF2, FGFR1, FNDC3B, FNIP2, FOSL2, FOXO1, FOXP2, FRS2, GALNT1, GAREM1, GIGYF1, GLCE, GLUD1, GOLT1B, GRK5,
HCN1, HECTD4, HIP1, HIPK2, HNRNPA2B1, HOXA3, HPSE2, HSPA4L, HSPG2, IDH3A, IGF1, ITGA10, JMJD1C, KATNAL1, KCNC2, KCNK10, KCTD1, KCTD8, KIAA0226L, KMT2A, KMT2C, KPNA1, KPNA3, LDLRAD4, LHX4,
LIN28B, LMO7, LNPEP, LOC100013355, LOC100020287, LOC100021905, LOC100022742, LOC100024209, LRP2, LRRC1, LRRC14, LSM14B, LTB, MAGI1, MALSU1, MAP2K6, MAPK1IP1L, MCF2L, MFRP, MGAT4A, MICALCL, MINPP1, MKX, MT1A, MTMR11,
MTMR12, MTMR4, MYEF2, MYLK, MYO10, NAA25, NDUFB10, NF1, NFASC, NFE2L1, NFRKB, NLGN1, NR2C2, NRARP, NUFIP2, NUP37, NXPE3, OCRL, OIP5, ORC6, OTUD4, OTX1, PAM, PANK1, PAPPA2,
PAX2, PCGF5, PCMT1, PCSK5, PDZD8, PEX6, PHC3, PHLDA3, PI4K2A, PIAS1, PKDCC, PLPP3, PLXNA2, PLXNA4, POLR3D, PPM1A, PPM1D, PPP2R1B, PTGR3, PTPN3, PTPRD, PUF60, RAB10, RANBP3, RASGEF1A,
RBM24, RBPJ, RCOR3, RETREG2, RGP1, RGPD4, RGPD6, RGPD8, RGS9BP, RICTOR, ROR1, RPRD2, RPS6KA6, RPTOR, RSBN1, SCYL2, SEC16A, SEMA3A, SEPTIN2, SESN1, SHOC2, SKIL, SLC20A2, SLC24A3, SLC5A3,
SLIT2, SMS, SMURF1, SNAP25, SNTB2, SOWAHB, SOWAHC, SOX6, SREK1, SRPK1, STAG1, STRBP, STRN, STXBP3, STXBP5, SUZ12, SYDE1, TBC1D19, TBL1XR1, TENM3, TET3, TFDP2, TGIF2, TLN2, TMCC1,
TNIK, TNPO1, TOGARAM1, TRAF3, TRAM1, TRPM3, TSC1, TSC22D2, TXN2, TXNRD1, TYRO3, UBE2Q1, UBE2R2, UBE2W, UBE4A, UBR3, UNC80, USP14, USP15, VPS4A, VTI1A, VWA1, VWA7, WASL, WDFY4,
WDR47, WDTC1, WEE1, WNT10B, WNT4, WSB2, YIF1B, YOD1, YTHDC1, ZBTB16, ZBTB20, ZC3H12B, ZFHX3, ZFHX4, ZFYVE27, ZHX3, ZNF423, ZNF436, ZNF532, ZNF629, ZNF652, ZRANB1
